One subsystem of AGORA2 Escherichia coli ERR1203920, a genome-scale metabolic model of Escherichia coli ERR1203920, version 2.01: 19 reactions and 18 genes.

- 5 Methyltetrahydropteroyltri L glutamate + S-Adenosyl-L-homocysteine + H+ <=> S-Adenosyl-L-methionine + Tetrahydropteroyltri L glutamate in the cytosol. Methyltransferase (EC 2.1.1.-), encoded by ERR1203920.contigs.RAST.CDS.1135.
- S-Adenosyl-L-homocysteine + H2O <=> Adenine + S-Ribosyl-L-homocysteine in the cytosol. S-adenosylhomocysteine nucleosidase reversible (EC 3.2.2.9), encoded by ERR1203920.contigs.RAST.CDS.2808 and ERR1203920.contigs.RAST.CDS.2808.
- S-Ribosyl-L-homocysteine => 4,5-dihydroxy-2,3-pentanedione + L-homocysteine in the cytosol. S-ribosylhomocysteine cleavage enzyme (EC 4.4.1.21), encoded by ERR1203920.contigs.RAST.CDS.547.
- 5-Methyltetrahydrofolate + L-homocysteine <=> H+ + L-methionine + 5,6,7,8-Tetrahydrofolate in the cytosol. 5-MethyltetrahydrofolateL-homocysteine S-methyltransferase (EC 2.1.1.13), encoded by ERR1203920.contigs.RAST.CDS.886.
- ATP + H2O + L-methionine => S-Adenosyl-L-methionine + phosphate + Diphosphate in the cytosol. Methionine Adenosyltransferase (EC 2.5.1.6), encoded by ERR1203920.contigs.RAST.CDS.2255 or ERR1203920.contigs.RAST.CDS.2254.
- L-Methionine Sulfoxide + Reduced thioredoxin <=> H2O + L-methionine + Oxidized thioredoxin in the cytosol. L-methionine-S-oxide reductase, reversible (EC 1.8.4.13, 1.8.4.14), encoded by ERR1203920.contigs.RAST.CDS.3163.
- O-Acetyl-L-serine + Reduced thioredoxin + thiosulfate(2-) <=> Acetate + L-cysteine + H+ + Sulfite + Oxidized thioredoxin in the cytosol. cysteine synthase (Thiosulfate) (EC 2.5.1.47), encoded by ERR1203920.contigs.RAST.CDS.2501.
- L-cysteine + H2O => Hydrogen sulfide + Ammonium + Pyruvate in the cytosol. Cysteine Desulfhydrase (EC 4.4.1.1), encoded by ERR1203920.contigs.RAST.CDS.1735.
- O-Acetyl-L-serine + Hydrogen sulfide => Acetate + L-cysteine + H+ in the cytosol. cysteine synthase (EC 2.5.1.47), encoded by ERR1203920.contigs.RAST.CDS.2501 or ERR1203920.contigs.RAST.CDS.2495.
- O-Acetyl-L-homoserine + L-cysteine => Acetate + L-cystathionine + H+ in the cytosol. O-Acetyl-L-homoserine succinate-lyase (adding cysteine) (EC 2.5.1.48), encoded by ERR1203920.contigs.RAST.CDS.3342.
- L-cystathionine + H2O => L-homocysteine + Ammonium + Pyruvate in the cytosol. cystathionine b-lyase (EC 4.4.1.8), encoded by ERR1203920.contigs.RAST.CDS.1735.
- 5 Methyltetrahydropteroyltri L glutamate + L-homocysteine => L-methionine + Tetrahydropteroyltri L glutamate in the cytosol. 5 methyltetrahydropteroyltriglutamate homocysteine S methyltransferase (EC 2.1.1.14), encoded by ERR1203920.contigs.RAST.CDS.1135.
- L-cysteine + O-Succinyl-L-homoserine <=> L-cystathionine + H+ + Succinate in the cytosol. O-succinylhomoserine lyase reversible (EC 4.2.99.9), encoded by ERR1203920.contigs.RAST.CDS.3342.
- H2O + O-Succinyl-L-homoserine <=> 2-Oxobutanoate + H+ + Ammonium + Succinate in the cytosol. O-succinylhomoserine lyase (elimination), reversible (EC 4.2.99.9), encoded by ERR1203920.contigs.RAST.CDS.3342.
- L-homoserine + Succinyl-CoA => CoA + O-Succinyl-L-homoserine in the cytosol. homoserine O-succinyltransferase (EC 2.3.1.46), encoded by ERR1203920.contigs.RAST.CDS.891.
- Phosphoadenosine phosphosulfate + Reduced thioredoxin => 2 H+ + adenosine 3,5-bismonophosphate(4-) + Sulfite + Oxidized thioredoxin in the cytosol. RE3009C, encoded by unknown gene and ERR1203920.contigs.RAST.CDS.1250.
- Acetyl-CoA + L-serine => O-Acetyl-L-serine + CoA in the cytosol. Serine acetyltransferase (EC 2.3.1.30), encoded by ERR1203920.contigs.RAST.CDS.1842.
- 2-keto-4-methylthiobutyrate + L-glutamate => 2-Oxoglutarate + L-methionine in the cytosol. 2-keto-4-methylthiobutyrate transamination (EC 2.6.1.5, 2.6.1.57), encoded by ERR1203920.contigs.RAST.CDS.4581.
- L-serine => Ammonium + Pyruvate in the cytosol. L-Serine Ammonia-Lyase Ec:4.3.1.17, encoded by (ERR1203920.contigs.RAST.CDS.1204 or ERR1203920.contigs.RAST.CDS.2071 or ERR1203920.contigs.RAST.CDS.3878) and (ERR1203920.contigs.RAST.CDS.3878 or ERR1203920.contigs.RAST.CDS.2071 or ERR1203920.contigs.RAST.CDS.1204).

Genes: ERR1203920.contigs.RAST.CDS.1135, ERR1203920.contigs.RAST.CDS.2808, ERR1203920.contigs.RAST.CDS.1735, ERR1203920.contigs.RAST.CDS.2501, ERR1203920.contigs.RAST.CDS.2495, ERR1203920.contigs.RAST.CDS.891, ERR1203920.contigs.RAST.CDS.2255, ERR1203920.contigs.RAST.CDS.2254, ERR1203920.contigs.RAST.CDS.3342, ERR1203920.contigs.RAST.CDS.3163, ERR1203920.contigs.RAST.CDS.886, ERR1203920.contigs.RAST.CDS.1250, ERR1203920.contigs.RAST.CDS.547, ERR1203920.contigs.RAST.CDS.1842, ERR1203920.contigs.RAST.CDS.4581, ERR1203920.contigs.RAST.CDS.1204, ERR1203920.contigs.RAST.CDS.2071, ERR1203920.contigs.RAST.CDS.3878

Subsystem: Methionine and cysteine metabolism